A KEGG organism pathway
Organism: Mycoplasma haemocanis (Prokaryotes > Bacteria > Mycoplasmatota > Mycoplasma)
Projected from a reference pathway through KEGG orthologs, so not all of it need apply to this organism.
Only part of this genome's gene assignments is listed here.

## Reactions
* L-Aspartate => N6-(1,2-Dicarboxyethyl)-AMP. GTP + IMP + L-Aspartate <=> GDP + Orthophosphate + N6-(1,2-Dicarboxyethyl)-AMP (R01135, EC 6.3.4.4). Catalysed by adenylosuccinate synthase: purA (MHC_05605).

Name of this pathway: Alanine, aspartate and glutamate metabolism - Mycoplasma haemocanis
KEGG pathway mhe00250
Class: Metabolism > Amino acid metabolism
